Gut microbiome atlas model msp_1902: Peptidoglycan biosynthesis
Organism: unclassified Negativibacillus (metagenomic species pangenome msp_1902)
8 reactions.
The model file names no subsystems; reactions are grouped by the subsystem or pathway that their identifiers have in BiGG, VMH, KEGG or MetaCyc, so a group may be only a fragment of its pathway.

1. UDP-N-acetylmuramoyl-L-alanyl-D-glutamate:L-lysine ligase (rxn02009), EC 6.3.2.7
   ATP + L-Lysine + UDP-N-acetylmuramoyl-L-alanyl-D-glutamate → ADP + Phosphate + H+ + UDP-N-acetylmuramoyl-L-alanyl-D-glutamyl-L-lysine  (cytosol)

2. UDP-N-acetylmuramoyl-L-alanyl-D-glutamate:L-lysine ligase (rxn02010), EC 6.3.2.7
   ATP + L-Lysine + UDP-N-acetylmuramoyl-L-alanyl-D-glutamate → ADP + Phosphate + H+ + UDP-N-acetylmuramoyl-L-alanyl-gamma-D-glutamyl-L-lysine  (cytosol)

3. Undecaprenyl-diphospho-N-acetylmuramoyl-(N-acetylglucosamine)- (rxn03407), EC 6.3.1.2
   ATP + NH3 + Undecaprenyl-diphospho-N-acetylmuramoyl-(N-acetylglucosamine)-L-alanyl-gamma-D-glutamyl-L-lysyl-D-alanyl-D-alanine → ADP + Phosphate + H+ + Undecaprenyl-diphospho-N-acetylmuramoyl-(N-acetylglucosamine)-L-alanyl-D-isoglutaminyl-L-lysyl-D-alanyl-D-alanine  (cytosol)

4. glycyl-tRNA:undecaprenyl-diphospho-N-acetylmuramoyl-(N-acetylglucosamine)-L-alanyl-D-isoglutaminyl-L-lysyl-D-alanyl-D-alanine N6-glycyltransferase (rxn14297), EC 2.3.2.-
   Undecaprenyl-diphospho-N-acetylmuramoyl-(N-acetylglucosamine)-L-alanyl-D-isoglutaminyl-L-lysyl-D-alanyl-D-alanine + Glycyl-tRNA(Gly) ⇌ tRNA(Gly) + Und-PP-MurNAc-(GlcNAc)-L-Ala-D-isoglutaminyl-L-Lys-(Gly)-D-Ala-D-Ala  (cytosol)

5. Undecaprenyl-diphosphate phosphohydrolase (rxn03901), EC 3.6.1.27
   H2O + Bactoprenyl diphosphate → Phosphate + H+ + Undecaprenylphosphate  (cytosol)

6. UDPMurAc(oyl-L-Ala-D-gamma-Glu-L-Lys-D-Ala-D-Ala):undecaprenyl- (rxn03904), EC 2.7.8.13
   Undecaprenylphosphate + UDP-N-acetylmuramoyl-L-alanyl-D-glutamyl-6-carboxy-L-lysyl-D-alanyl- D-alanine ⇌ UMP + Undecaprenyl-diphospho-N-acetylmuramoyl-L-alanyl-D-glutamyl-meso-2-6-diaminopimeloyl-D-alanyl-D-alanine  (cytosol)

7. UDP-N-acetylglucosamine-N-acetylmuramyl-(pentapeptide)pyrophosphoryl-undecaprenol N-acetylglucosamine transferase (rxn03408), EC 2.4.1.227
   UDP-N-acetylglucosamine + Undecaprenyl-diphospho-N-acetylmuramoyl-L-alanyl-D-glutamyl-meso-2-6-diaminopimeloyl-D-alanyl-D-alanine ⇌ UDP + Undecaprenyl-diphospho-N-acetylmuramoyl--N-acetylglucosamine-L-ala-D-glu-meso-2-6-diaminopimeloyl-D-ala-D-ala  (cytosol)

8. L-alanyl-tRNA:undecaprenyl-diphospho-N-acetylmuramoyl-(N-acetylglucosamine)-L-alanyl-gamma-D-glutamyl-L-lysyl-D-alanyl-D-alanine N6-alanyltransferase (rxn13996), EC 2.3.2.10
   Undecaprenyl-diphospho-N-acetylmuramoyl-(N-acetylglucosamine)-L-alanyl-gamma-D-glutamyl-L-lysyl-D-alanyl-D-alanine + L-Alanyl-tRNA ⇌ tRNA(Ala) + Undecaprenyl-diphospho-N-acetylmuramoyl-(N-acetylglucosamine)-L-alanyl-gamma-D-glutamyl-L-lysyl-(L-alanyl)-D-alanyl-D-alanine  (cytosol)